RNA processing > RNA 3'-end processing > mRNA polyadenylation > Cleavage Factor II (CF-IIm) complex
Secale cereale, MapMan bin assignment (PLAZA 5.0)

Identifier: 16.3.1.5
Parent bin: RNA processing > RNA 3'-end processing > mRNA polyadenylation
Child terms with annotated genes: RNA processing > RNA 3'-end processing > mRNA polyadenylation > Cleavage Factor II (CF-IIm) complex > component Clp1 (1); RNA processing > RNA 3'-end processing > mRNA polyadenylation > Cleavage Factor II (CF-IIm) complex > component Pcf11 (2)

RNA processing > RNA 3'-end processing > mRNA polyadenylation > Cleavage Factor II (CF-IIm) complex > component Clp1 (1):
- GWHGASIY031775

RNA processing > RNA 3'-end processing > mRNA polyadenylation > Cleavage Factor II (CF-IIm) complex > component Pcf11 (2):
- GWHGASIY039232
- GWHGASIY018070
